Organism: Arcobacter arenosus. Proteins placed by automatic annotation (unreviewed entries).

Other members. Genes: lspA (FDK22_06405, A0A5R8Y358)

Pathway: lipoprotein biosynthesis (signal peptide cleavage) (protein modification) in Arcobacter arenosus.
